# Riboflavin metabolism - Arachnia rubra
KEGG pathway arub00740
Organism: Arachnia rubra (Prokaryotes > Bacteria > Actinomycetota > Arachnia)
Projected from a reference pathway through KEGG orthologs, so not all of it need apply to this organism.
Class: Metabolism > Metabolism of cofactors and vitamins

Reactions:
  Riboflavin => FMN. ATP + Riboflavin <=> ADP + FMN (R00549, EC 2.7.1.26). Catalysed by riboflavin kinase / FMN adenylyltransferase: J5A65_08960.
  FMN => FAD. ATP + FMN <=> Diphosphate + FAD (R00161, EC 2.7.7.2). Catalysed by riboflavin kinase / FMN adenylyltransferase: J5A65_08960.
  Reduced FMN => Dimethylbenzimidazole. Reduced FMN + Oxygen <=> Dimethylbenzimidazole + D-Erythrose 4-phosphate + H2O (R09083, EC 1.13.11.79). Catalysed by 5,6-dimethylbenzimidazole synthase: bluB (J5A65_04165).
  FMN => Reduced FMN. Reduced FMN + NADP+ <=> FMN + NADPH + H+ (R05706, EC 1.5.1.38). Catalysed by FMN reductase: J5A65_11050.
  Prenol => Dimethylallyl phosphate. Prenol + ATP <=> Dimethylallyl phosphate + ADP (R12897, EC 2.7.1.-). Catalysed by hydroxyethylthiazole kinase: thiM (J5A65_10575).
